# Fbxw11
Organism: Mus musculus (translated from human by orthology)
Identifier: Q5SRY7
Protein name: F-box/WD repeat-containing protein 11

Regulation collected from pathway and interaction resources:
- Wee1 (Wee1-like protein kinase) acts on Fbxw11 [HPRD, IntAct, Lit-BM-17, PhosphoPoint, SPIKE; PMID 15070733, 16085715, 25241761, 22017875, 25332235, 25515538, 25900982, 17145710]
- Ar (Androgen receptor) regulates transcription of Fbxw11 [HTRIdb; PMID 20610535]
- Foxp3 (Forkhead box protein P3) regulates transcription of Fbxw11 [HTRIdb; PMID 20554955]
- Binding partners, no direction known: Amer1 [HINT, IntAct; PMID 17510365, 33961781]; Cul1 [HINT, HPRD, InnateDB, IntAct, KEGG, Lit-BM-17, NetPath, SPIKE, Wang; PMID 10321728, 10644755, 14603323, 18354482, 19615732, 21145461, 25241761, 10230406, 19150432, 22851693, 24500709, 25332235, 25515538, 25609649, 25900982, 10066435]; Fbxw11 [HPRD, NetPath; PMID 10644755, 10066435]; Foxn2 [HINT, IntAct; PMID 25609649, 33961781]; Ifnar1 [ELM, HINT, HPRD, InnateDB, IntAct, LMPID; PMID 14532120, 15337770, 18056411, 33961781]; Nfkb1 [CancerCellMap, HINT, HPRD, InnateDB, SPIKE; PMID 12482991, 33961781, 10755617]; Nfkbib [IntAct, Lit-BM-17, SPIKE; PMID 14743216, 25241761, 17145710]